Coenzyme F0 biosynthesis in Halopelagius longus

Class: Cofactor biosynthesis. Proteins placed by automatic annotation (unreviewed entries).

Member: 7,8-didemethyl-8-hydroxy-5-deazariboflavin synthase (EC 4.3.1.32). Genes: cofG (DWB78_11315, A0A1H0Y3H6)
  5-amino-5-(4-hydroxybenzyl)-6-(D-ribitylimino)-5,6-dihydrouracil + S-adenosyl-L-methionine = 7,8-didemethyl-8-hydroxy-5-deazariboflavin + 5'-deoxyadenosine + L-methionine + NH4(+) + H(+) [RHEA:55204]
